Regulon: ORGLA02G0279800 targets
Species: Oryza glaberrima
Database: PlantRegMap
Method: promoter motif matches that lie in conserved elements or pass the FunTFBS conservation filter

Targets with a functional binding site (FunTFBS) (157):
EPlOGLG00000001947, EPlOGLG00000001958, EPlOGLG00000002351, EPlOGLG00000002469, EPlOGLG00000003945, EPlOGLG00000009954, EPlOGLG00000010106, EPlOGLG00000012682, EPlOGLG00000012936, EPlOGLG00000013579, EPlOGLG00000015320, EPlOGLG00000015591, EPlOGLG00000017607, EPlOGLG00000018439, EPlOGLG00000018882, EPlOGLG00000019403, EPlOGLG00000019411, EPlOGLG00000020042, EPlOGLG00000021503, EPlOGLG00000021515, EPlOGLG00000021843, EPlOGLG00000023757, EPlOGLG00000024415, EPlOGLG00000024475, EPlOGLG00000026314,
EPlOGLG00000027298, EPlOGLG00000027714, EPlOGLG00000028723, EPlOGLG00000028854, EPlOGLG00000029533, EPlOGLG00000029759, EPlOGLG00000029778, EPlOGLG00000030638, EPlOGLG00000031216, EPlOGLG00000031279, EPlOGLG00000031360, EPlOGLG00000031491, EPlOGLG00000031630, EPlOGLG00000031678, EPlOGLG00000032478, EPlOGLG00000032666, EPlOGLG00000032711, EPlOGLG00000033194, EPlOGLG00000036833, EPlOGLG00000039291, EPlOGLG00000040991, EPlOGLG00000041063, G15, ORGLA01G0005200, ORGLA01G0039800,
ORGLA01G0041400, ORGLA01G0052300, ORGLA01G0074300, ORGLA01G0087300, ORGLA01G0089800, ORGLA01G0187500, ORGLA01G0203900, ORGLA01G0251200, ORGLA01G0251300, ORGLA01G0302500, ORGLA01G0324800, ORGLA01G0350500, ORGLA01G0353300, ORGLA01G0362400, ORGLA01G0405200, ORGLA02G0000700, ORGLA02G0040800, ORGLA02G0041000, ORGLA02G0066100, ORGLA02G0084100, ORGLA02G0121100, ORGLA02G0127400, ORGLA02G0149700, ORGLA02G0231900, ORGLA02G0292300,
ORGLA02G0342800, ORGLA03G0043300, ORGLA03G0056600, ORGLA03G0081000, ORGLA03G0150700, ORGLA03G0157000, ORGLA03G0162500, ORGLA03G0321000, ORGLA03G0328500, ORGLA03G0358700, ORGLA03G0393400, ORGLA03G0412100, ORGLA04G0007200, ORGLA04G0049000, ORGLA04G0099000, ORGLA04G0121200, ORGLA04G0159900, ORGLA04G0215200, ORGLA04G0222400, ORGLA04G0223700, ORGLA04G0240400, ORGLA04G0247200, ORGLA04G0270200, ORGLA05G0041300, ORGLA05G0107900,
ORGLA05G0134100, ORGLA05G0165100, ORGLA05G0170000, ORGLA05G0227200, ORGLA06G0000900, ORGLA06G0018800, ORGLA06G0035300, ORGLA06G0060500, ORGLA06G0083800, ORGLA06G0128300, ORGLA06G0237600, ORGLA06G0243800, ORGLA06G0273600, ORGLA07G0001300, ORGLA07G0013100, ORGLA07G0016300, ORGLA07G0194600, ORGLA07G0201800, ORGLA08G0008100, ORGLA08G0008600, ORGLA08G0028800, ORGLA08G0034300, ORGLA08G0041900, ORGLA08G0064800, ORGLA08G0073100,
ORGLA08G0107500, ORGLA08G0150300, ORGLA08G0177200, ORGLA08G0181400, ORGLA08G0196100, ORGLA08G0229800, ORGLA08G0234900, ORGLA09G0003700, ORGLA09G0049100, ORGLA09G0091100, ORGLA09G0129300, ORGLA09G0134700, ORGLA10G0000200, ORGLA10G0010900, ORGLA10G0083000, ORGLA10G0107500, ORGLA10G0125700, ORGLA10G0150200, ORGLA11G0012400, ORGLA11G0012500, ORGLA11G0030100, ORGLA11G0062100, ORGLA11G0099300, ORGLA11G0130800, ORGLA11G0148600,
ORGLA11G0153600, ORGLA11G0190100, ORGLA11G0202500, ORGLA12G0008100, ORGLA12G0055200, ORGLA12G0066700, ORGLA12G0152800

Targets with a motif in a conserved element (342):
EPlOGLG00000001798, EPlOGLG00000002558, EPlOGLG00000002573, EPlOGLG00000003028, EPlOGLG00000003044, EPlOGLG00000005836, EPlOGLG00000006210, EPlOGLG00000006320, EPlOGLG00000009002, EPlOGLG00000009245, EPlOGLG00000009720, EPlOGLG00000010043, EPlOGLG00000010509, EPlOGLG00000011055, EPlOGLG00000011348, EPlOGLG00000011523, EPlOGLG00000011726, EPlOGLG00000012163, EPlOGLG00000012389, EPlOGLG00000012525, EPlOGLG00000012609, EPlOGLG00000012760, EPlOGLG00000012943, EPlOGLG00000013319, EPlOGLG00000013615,
EPlOGLG00000013871, EPlOGLG00000014133, EPlOGLG00000014177, EPlOGLG00000014936, EPlOGLG00000016443, EPlOGLG00000016701, EPlOGLG00000017201, EPlOGLG00000017240, EPlOGLG00000017257, EPlOGLG00000017661, EPlOGLG00000017676, EPlOGLG00000018489, EPlOGLG00000018604, EPlOGLG00000018705, EPlOGLG00000018823, EPlOGLG00000019249, EPlOGLG00000019791, EPlOGLG00000020114, EPlOGLG00000021031, EPlOGLG00000021294, EPlOGLG00000021956, EPlOGLG00000022055, EPlOGLG00000022233, EPlOGLG00000023037, EPlOGLG00000023087,
EPlOGLG00000023515, EPlOGLG00000024592, EPlOGLG00000025649, EPlOGLG00000026664, EPlOGLG00000027476, EPlOGLG00000027789, EPlOGLG00000027807, EPlOGLG00000028234, EPlOGLG00000028898, EPlOGLG00000029210, EPlOGLG00000029303, EPlOGLG00000029529, EPlOGLG00000029660, EPlOGLG00000029760, EPlOGLG00000029773, EPlOGLG00000029774, EPlOGLG00000030662, EPlOGLG00000030725, EPlOGLG00000031415, EPlOGLG00000031451, EPlOGLG00000031467, EPlOGLG00000032081, EPlOGLG00000032107, EPlOGLG00000032430, EPlOGLG00000032452,
EPlOGLG00000032547, EPlOGLG00000034254, EPlOGLG00000035310, EPlOGLG00000035681, EPlOGLG00000039044, EPlOGLG00000039383, EPlOGLG00000039648, EPlOGLG00000040406, EPlOGLG00000040526, EPlOGLG00000040796, EPlOGLG00000041096, ORGLA01G0026400, ORGLA01G0027700, ORGLA01G0047500, ORGLA01G0059100, ORGLA01G0059700, ORGLA01G0070100, ORGLA01G0090000, ORGLA01G0094300, ORGLA01G0098300, ORGLA01G0117700, ORGLA01G0121800, ORGLA01G0161200, ORGLA01G0197100, ORGLA01G0201100,
ORGLA01G0204700, ORGLA01G0205700, ORGLA01G0220300, ORGLA01G0251000, ORGLA01G0262900, ORGLA01G0267300, ORGLA01G0280400, ORGLA01G0296100, ORGLA01G0310100, ORGLA01G0318800, ORGLA01G0319100, ORGLA01G0336800, ORGLA01G0353400, ORGLA01G0354500, ORGLA01G0359600, ORGLA01G0365700, ORGLA01G0367700, ORGLA01G0367900, ORGLA01G0374300, ORGLA01G0390500, ORGLA01G0396400, ORGLA02G0030900, ORGLA02G0040900, ORGLA02G0058200, ORGLA02G0069400,
ORGLA02G0084400, ORGLA02G0097400, ORGLA02G0103400, ORGLA02G0127500, ORGLA02G0143300, ORGLA02G0143400, ORGLA02G0152500, ORGLA02G0155600, ORGLA02G0160300, ORGLA02G0172400, ORGLA02G0177200, ORGLA02G0224800, ORGLA02G0248700, ORGLA02G0278000, ORGLA02G0305300, ORGLA02G0317500, ORGLA02G0317800, ORGLA02G0326700, ORGLA02G0332400, ORGLA02G0335100, ORGLA03G0002800, ORGLA03G0004000, ORGLA03G0016700, ORGLA03G0028400, ORGLA03G0049700,
ORGLA03G0056700, ORGLA03G0061700, ORGLA03G0062500, ORGLA03G0069500, ORGLA03G0069600, ORGLA03G0071400, ORGLA03G0074300, ORGLA03G0082600, ORGLA03G0108300, ORGLA03G0123400, ORGLA03G0128600, ORGLA03G0130200, ORGLA03G0138600, ORGLA03G0140000, ORGLA03G0140100, ORGLA03G0141700, ORGLA03G0146600, ORGLA03G0152100, ORGLA03G0154100, ORGLA03G0158200, ORGLA03G0253500, ORGLA03G0269500, ORGLA03G0277400, ORGLA03G0278000, ORGLA03G0288400,
ORGLA03G0288500, ORGLA03G0304300, ORGLA03G0304400, ORGLA03G0318600, ORGLA03G0320300, ORGLA03G0328100, ORGLA03G0329200, ORGLA03G0331000, ORGLA03G0332600, ORGLA03G0352000, ORGLA03G0366300, ORGLA03G0374000, ORGLA03G0375300, ORGLA03G0390200, ORGLA03G0392500, ORGLA03G0416600, ORGLA04G0005100, ORGLA04G0046700, ORGLA04G0050100, ORGLA04G0057600, ORGLA04G0085000, ORGLA04G0086800, ORGLA04G0087000, ORGLA04G0090000, ORGLA04G0136500,
ORGLA04G0156400, ORGLA04G0163400, ORGLA04G0171700, ORGLA04G0173800, ORGLA04G0184400, ORGLA04G0212500, ORGLA04G0221000, ORGLA04G0224800, ORGLA04G0225000, ORGLA04G0232400, ORGLA04G0234700, ORGLA04G0236700, ORGLA04G0261300, ORGLA05G0011800, ORGLA05G0012000, ORGLA05G0034300, ORGLA05G0044400, ORGLA05G0104700, ORGLA05G0110300, ORGLA05G0124800, ORGLA05G0143100, ORGLA05G0163200, ORGLA05G0169900, ORGLA05G0171300, ORGLA05G0174200,
ORGLA05G0198000, ORGLA05G0198200, ORGLA05G0201900, ORGLA05G0208700, ORGLA05G0209600, ORGLA05G0226600, ORGLA05G0234200, ORGLA05G0238200, ORGLA05G0245700, ORGLA06G0024100, ORGLA06G0024300, ORGLA06G0056700, ORGLA06G0058000, ORGLA06G0070600, ORGLA06G0080500, ORGLA06G0088400, ORGLA06G0101100, ORGLA06G0121600, ORGLA06G0161500, ORGLA06G0165500, ORGLA06G0165600, ORGLA06G0166900, ORGLA06G0168000, ORGLA06G0191000, ORGLA06G0194700,
ORGLA06G0231900, ORGLA06G0232600, ORGLA06G0264700, ORGLA06G0290900, ORGLA07G0006900, ORGLA07G0012900, ORGLA07G0015100, ORGLA07G0019900, ORGLA07G0021200, ORGLA07G0024000, ORGLA07G0027800, ORGLA07G0028900, ORGLA07G0048000, ORGLA07G0071600, ORGLA07G0101900, ORGLA07G0112600, ORGLA07G0113500, ORGLA07G0130200, ORGLA07G0150100, ORGLA07G0151400, ORGLA07G0152900, ORGLA07G0163400, ORGLA07G0164500, ORGLA07G0165800, ORGLA07G0167000,
ORGLA07G0173700, ORGLA07G0189900, ORGLA07G0194800, ORGLA08G0003700, ORGLA08G0007400, ORGLA08G0018000, ORGLA08G0019000, ORGLA08G0020100, ORGLA08G0035700, ORGLA08G0125300, ORGLA08G0140500, ORGLA08G0140800, ORGLA08G0147200, ORGLA08G0195500, ORGLA08G0200700, ORGLA08G0219900, ORGLA08G0234100, ORGLA08G0235200, ORGLA08G0235300, ORGLA09G0024500, ORGLA09G0068000, ORGLA09G0075700, ORGLA09G0075900, ORGLA09G0084300, ORGLA09G0087900,
ORGLA09G0089800, ORGLA09G0095500, ORGLA09G0124300, ORGLA09G0131500, ORGLA09G0165000, ORGLA10G0030000, ORGLA10G0073000, ORGLA10G0076100, ORGLA10G0103000, ORGLA10G0115400, ORGLA10G0125100, ORGLA10G0126200, ORGLA10G0126500, ORGLA10G0127700, ORGLA10G0128800, ORGLA10G0136800, ORGLA10G0143900, ORGLA10G0164900, ORGLA11G0030700, ORGLA11G0056400, ORGLA11G0071400, ORGLA11G0071600, ORGLA11G0071700, ORGLA11G0089400, ORGLA11G0105600,
ORGLA11G0124600, ORGLA11G0138500, ORGLA11G0220900, ORGLA12G0007400, ORGLA12G0026400, ORGLA12G0049400, ORGLA12G0057700, ORGLA12G0068700, ORGLA12G0115000, ORGLA12G0128100, ORGLA12G0132700, ORGLA12G0148900, ORGLA12G0151700, ORGLA12G0182200, ORGLA12G0189500, ORGLA12G0201300, ORGLA12G0201700
